# Protein modification > phosphorylation > TKL protein kinase superfamily > receptor-like protein kinase (RLCK-V)

Organism: Brachypodium distachyon
Source: MapMan bin assignment (PLAZA 5.0)

Genes assigned to this bin (11):
LOC100821606 LOC100823050 LOC100827668 LOC100827791 LOC100827946 LOC100830131 LOC100833144 LOC100837650 LOC100843458 LOC100843875 LOC100844169

Identifier: 18.4.1.35
Parent bin: Protein modification > phosphorylation > TKL protein kinase superfamily
